Cobalamine/B12 biosynthesis in Staphylococcus epidermidis ATCC 12228

Genome GCF_000007645.1 (Bacilli); 2 of 24 orthologous groups present.

- CysG, Uroporphyrinogen-III C-methyltransferase (COG0007; EC 2.1.1.107): SE_RS09640 (WP_002485238.1, 311 aa), SE_RS10590 (WP_002438009.1, 259 aa)
- SirB, Sirohydrochlorin ferrochelatase (COG2138; EC 4.99.1.3): SE_RS09655 (WP_002485231.1, 239 aa)
Not found in this genome: CobF (COG2243), CobJ (COG1010), CobM (COG2875), CobK (COG2099), CobL (COG2241), CobL (COG2242), CobH (COG2082), CobB (COG1797), CobN (COG1429), CobT2 (COG4547), BtuR (COG2109), PduO (COG2096), CobQ (COG1492), CbiB (COG1270), CobY (COG2266), CobU (COG2087), CobS (COG0368), CbiK (COG4822), CbiG (COG2073), CbiD (COG1903), CobT (COG2038), CbiZ (COG1865)
